Pathway: Toll and Imd signaling pathway - Cebus imitator (Panamanian white-faced capuchin)
KEGG pathway cimi04624
Organism: Cebus imitator (Panamanian white-faced capuchin) (Eukaryotes > Animals > Mammals > Primates)
Derived from the reference map by orthology, which does not show that the pathway is active here.
Class: Organismal Systems > Immune system

Insects, such as Drosophila, have evolved complex mechanisms to combat microbial infection. TOLL and IMD pathways are responsible for the immune response that functions through the production of antimicrobial peptides (AMPs). The TOLL pathway mainly detects fungi, Gram-positive bacteria and virulence factors (proteases et al.). Activation of the TOLL pathway results in degradation of Cactus and localization of Dorsal and Dif to the nucleus. On the other hand, the IMD pathway responses to Gram-negative bacteria and leads to the activation of Relish. Dorsal, Dif and Relish induce the transcriptional up-regulation of AMPs in the nucleus.

## Interactions and regulation (reference wiring, genes placed by orthology)
- IRAK4 binds MYD88 and IRAK1.
- IRAK1 phosphorylates NFKBIA.
- NFKBIA binds REL.
- BTRC/FBXW11 activates NFKBIA by ubiquitination.
- DUOX1/DUOX2 activates Hydrogen peroxide.
- MAP3K4 activates MAP2K3 by phosphorylation.
- MAP2K3 activates MAPK11 group (MAPK11, MAPK12, MAPK13, MAPK14) by phosphorylation.
- MAPK11 group activates ATF2 by phosphorylation.
- UBE2D3 group (UBE2D3, UBE2D4, UBE2D2, UBE2D1) binds UBE2V2 group (UBE2V2, UBE2V1, 108295752 [UBE2V], 108298400 [UBE2V], 108313585 [UBE2V]) and BIRC3/BIRC2.
- UBE2V2 group binds UBE2N group (UBE2N, 108285592 [UBE2N], 108295031 [UBE2N], 108308857 [UBE2N], 108310759 [UBE2N], 108313418 [UBE2N]).
- BIRC3/BIRC2 binds UBE2N group.
- BIRC3/BIRC2 binds CASP8 (ubiquitination).
- CASP8 binds FADD.
- MAP3K7 activates MAP2K7 by phosphorylation.
- MAP3K7 binds TAB2.
- MAP2K7 activates MAPK8/MAPK9/MAPK10 by phosphorylation.
- IKBKB activates NFKB1 by phosphorylation.
- FAF1 inhibits NFKB1.

## Genes
- PGLYRP1 (108285374): peptidoglycan recognition protein [K01446]
- PGLYRP4 (108292410): peptidoglycan recognition protein [K01446]
- PGLYRP3 (108292505): peptidoglycan recognition protein [K01446]
- PGLYRP2 (108296610): peptidoglycan recognition protein [K01446]
- FADD (108294124): FAS-associated death domain protein [K02373]
- NFKB1 (108289254): nuclear factor NF-kappa-B p105 subunit isoform X1 [K02580]
- BTRC (108306336): F-box/WD repeat-containing protein 1A isoform X1 [K03362]
- FBXW11 (108317318): F-box/WD repeat-containing protein 11 isoform X1 [K03362]
- CASP8 (108315757): caspase-8 isoform X1 [K04398; EC 3.4.22.61]
- TAB2 (108287389): TGF-beta-activated kinase 1 and MAP3K7-binding protein 2 isoform X1 [K04404]
- MAP3K7 (108311469): mitogen-activated protein kinase kinase kinase 7 isoform X1 [K04427; EC 2.7.11.25]
- MAP3K4 (108310811): mitogen-activated protein kinase kinase kinase 4 isoform X1 [K04428; EC 2.7.11.25]
- MAP2K7 (108283651): dual specificity mitogen-activated protein kinase kinase 7 isoform X1 [K04431; EC 2.7.12.2]
- MAP2K3 (108290685): dual specificity mitogen-activated protein kinase kinase 3 isoform X1 [K04432; EC 2.7.12.2]
- MAPK8 (108286678): mitogen-activated protein kinase 8 isoform X1 [K04440; EC 2.7.11.24]
- MAPK9 (108295228): mitogen-activated protein kinase 9 isoform X2 [K04440; EC 2.7.11.24]
- MAPK10 (108315696): mitogen-activated protein kinase 10 isoform X1 [K04440; EC 2.7.11.24]
- MAPK11 (108286818): mitogen-activated protein kinase 11 isoform X1 [K04441; EC 2.7.11.24]
- MAPK12 (108286819): mitogen-activated protein kinase 12 isoform X1 [K04441; EC 2.7.11.24]
- MAPK13 (108300002): mitogen-activated protein kinase 13 [K04441; EC 2.7.11.24]
- MAPK14 (108300003): mitogen-activated protein kinase 14 isoform X1 [K04441; EC 2.7.11.24]
- JUN (108314896): transcription factor AP-1 [K04448]
- ATF2 (108311016): cyclic AMP-dependent transcription factor ATF-2 isoform X1 [K04450]
- MYD88 (108289112): myeloid differentiation primary response protein MyD88 [K04729]
- IRAK1 (108294753): interleukin-1 receptor-associated kinase 1 isoform X1 [K04730; EC 2.7.11.1]
- IRAK4 (108305262): interleukin-1 receptor-associated kinase 4 isoform X1 [K04733; EC 2.7.11.1]
- NFKBIA (108306065): NF-kappa-B inhibitor alpha [K04734]
- UBE2D3 (108289249): ubiquitin-conjugating enzyme E2 D3 isoform X1 [K06689; EC 2.3.2.23]
- UBE2D4 (108293793): ubiquitin-conjugating enzyme E2 D4 isoform X1 [K06689; EC 2.3.2.23]
- UBE2D2 (108310071): ubiquitin-conjugating enzyme E2 D2 [K06689; EC 2.3.2.23]
- UBE2D1 (108313740): ubiquitin-conjugating enzyme E2 D1 isoform X1 [K06689; EC 2.3.2.23]
- IKBKB (108316185): inhibitor of nuclear factor kappa-B kinase subunit beta isoform X1 [K07209; EC 2.7.11.10]
- REL (108315607): proto-oncogene c-Rel [K09254]
- ANK2 (108290311): ankyrin-2 isoform X4 [K09255]
- 108285592: ubiquitin-conjugating enzyme E2 N-like [K10580; EC 2.3.2.23]
- 108295031: ubiquitin-conjugating enzyme E2 N-like [K10580; EC 2.3.2.23]
- 108308857: ubiquitin-conjugating enzyme E2 N-like [K10580; EC 2.3.2.23]
- 108310759: ubiquitin-conjugating enzyme E2 N-like [K10580; EC 2.3.2.23]
- 108313418: ubiquitin-conjugating enzyme E2 N-like [K10580; EC 2.3.2.23]
- UBE2N (108317923): ubiquitin-conjugating enzyme E2 N [K10580; EC 2.3.2.23]
- UBE2V2 (108294520): ubiquitin-conjugating enzyme E2 variant 2 [K10704]
- 108295752: ubiquitin-conjugating enzyme E2 variant 1-like [K10704]
- 108298400: ubiquitin-conjugating enzyme E2 variant 2-like [K10704]
- UBE2V1 (108305333): ubiquitin-conjugating enzyme E2 variant 1 isoform X1 [K10704]
- 108313585: ubiquitin-conjugating enzyme E2 variant 1-like [K10704]
- DUOX1 (108315882): dual oxidase 1 [K13411; EC 1.6.3.1, 1.11.1.-]
- DUOX2 (108315930): dual oxidase 2 [K13411; EC 1.6.3.1, 1.11.1.-]
- BIRC3 (108307639): baculoviral IAP repeat-containing protein 3 isoform X1 [K16060]
- BIRC2 (108315419): baculoviral IAP repeat-containing protein 2 isoform X1 [K16060]
- FAF1 (108318016): FAS-associated factor 1 [K20703]
